Organism: Glycine max
Source: MapMan bin assignment (MapMan store resource 533)

Genes assigned to this bin (4):
LOC100789005, LOC100808071, LOC100817280, LOC100779527

MapMan bin: Cell division > cytokinesis > preprophase microtubule organization > mitosis division plane protein (TAN1)
Identifier: 13.4.1.3
Parent bin: Cell division > cytokinesis > preprophase microtubule organization
